Organism: Lonicera japonica
Source: MapMan bin assignment (PLAZA 5.0)

Genes assigned to this bin (3):
- Lj2C1197G9
- Lj3A822T36
- Lj7C654G5

MapMan bin: Lipid metabolism > lipid degradation > fatty acid degradation > core beta-oxidation > multifunctional enzyme (MFP)
Identifier: 5.7.3.2.2
Parent bin: Lipid metabolism > lipid degradation > fatty acid degradation > core beta-oxidation
